Organism: Tepidimonas aquatica. Proteins placed by automatic annotation (unreviewed entries).

Member: dTDP-4-dehydrorhamnose 3,5-epimerase (EC 5.1.3.13). Genes: rfbC (Taqua_01702, A0A554WJU7)
  dTDP-4-dehydro-6-deoxy-alpha-D-glucose = dTDP-4-dehydro-beta-L-rhamnose [RHEA:16969]
Member: dTDP-4-dehydrorhamnose reductase (EC 1.1.1.133). Genes: rfbD (Taqua_01698, A0A554WJN4)
  dTDP-beta-L-rhamnose + NADP(+) = dTDP-4-dehydro-beta-L-rhamnose + NADPH + H(+) [RHEA:21796]

Pathway: dTDP-L-rhamnose biosynthesis (carbohydrate biosynthesis) in Tepidimonas aquatica.
